# C5-Branched dibasic acid metabolism - Heyndrickxia oleronia
KEGG pathway bou00660
Organism: Heyndrickxia oleronia (Prokaryotes > Bacteria > Bacilli > Heyndrickxia)
Derived from the reference map by orthology, which does not show that the pathway is active here.
Class: Metabolism > Carbohydrate metabolism

[Isoleucine biosynthesis, pyruvate => 2-oxobutanoate (module M00535, partly present)]
(1) Pyruvate => (R)-2-Methylmalate. Reaction R07399. No gene is listed for this step.
(2) (R)-2-Methylmalate <=> 2-Methylmaleate. (R)-2-Methylmalate <=> 2-Methylmaleate + H2O (R03896, EC 4.2.1.35). Catalysed by 3-isopropylmalate/(R)-2-methylmalate dehydratase large subunit: leuC (I5818_19940); 3-isopropylmalate/(R)-2-methylmalate dehydratase small subunit: leuD (I5818_19935).
(3) 2-Methylmaleate <=> D-erythro-3-Methylmalate. 2-Methylmaleate + H2O <=> D-erythro-3-Methylmalate (R03898, EC 4.2.1.35). Catalysed by 3-isopropylmalate/(R)-2-methylmalate dehydratase large subunit: leuC; 3-isopropylmalate/(R)-2-methylmalate dehydratase small subunit: leuD.
(4) D-erythro-3-Methylmalate <=> 2-Oxobutanoate. 2-Oxobutanoate + CO2 + NADH + H+ <=> D-erythro-3-Methylmalate + NAD+ (R00994, EC 1.1.1.85). Catalysed by 3-isopropylmalate dehydrogenase: leuB (I5818_19945).

[Further reactions]
Pyruvate => (S)-2-Acetolactate. (S)-2-Acetolactate + CO2 <=> 2 Pyruvate (R00226, EC 2.2.1.6). Catalysed by acetolactate synthase I/II/III large subunit: I5818_04050, ilvB (I5818_19965), I5818_20005, I5818_22170; acetolactate synthase I/III small subunit: ilvN (I5818_19960).
Itaconate <=> Itaconyl-CoA. ATP + Itaconate + CoA <=> ADP + Orthophosphate + Itaconyl-CoA (R02404, EC 6.2.1.5). Catalysed by succinyl-CoA synthetase alpha subunit: sucD (I5818_15870); succinyl-CoA synthetase beta subunit: sucC (I5818_15875).
